NEDD8: predicted functional interactions
Reactome functional interaction network. Organism: Homo sapiens.

- NEDD8 has a predicted functional interaction (classifier score) with COPS3 (0.89), COPS5 (0.92), COPS6 (0.90), KDM1A (0.91), NSFL1C (0.89), SMURF1 (0.89), SMURF2 (0.89), SPOP (0.92), TFE3 (0.89), UBE2L5 (0.89), UBL7 (0.92), UBQLN1 (0.93), UBQLN2 (0.93), UCHL1 (0.92), USP11 (0.92), ZRANB1 (0.89).